Pathway: Glycolysis / Gluconeogenesis - Tropicibacter oceani
KEGG pathway try00010
Organism: Tropicibacter oceani (Prokaryotes > Bacteria > Alphaproteobacteria > Tropicibacter)
Derived from the reference map by orthology, which does not show that the pathway is active here.
Class: Metabolism > Carbohydrate metabolism

[Glycolysis (Embden-Meyerhof pathway), glucose => pyruvate (module M00001, complete in this genome)]
(1) alpha-D-Glucose => alpha-D-Glucose 6-phosphate. ATP + alpha-D-Glucose <=> ADP + alpha-D-Glucose 6-phosphate (R01786, EC 2.7.1.2). Catalysed by glucokinase: QF118_14000.
(2) alpha-D-Glucose 6-phosphate <=> D-Fructose 6-phosphate (R13199, EC 5.3.1.9). Catalysed by glucose-6-phosphate isomerase: pgi (QF118_14665).
(3) D-Fructose 6-phosphate => D-Fructose 1,6-bisphosphate. ATP + D-Fructose 6-phosphate <=> ADP + D-Fructose 1,6-bisphosphate (R00756, EC 2.7.1.11). Catalysed by 6-phosphofructokinase 2: QF118_04290.
(4) D-Fructose 1,6-bisphosphate <=> Glycerone phosphate + D-Glyceraldehyde 3-phosphate (R01068, EC 4.1.2.13). Catalysed by fructose-bisphosphate aldolase, class I: QF118_14370; fructose-bisphosphate aldolase, class II: QF118_01865.
(5) Glycerone phosphate <=> D-Glyceraldehyde 3-phosphate. D-Glyceraldehyde 3-phosphate <=> Glycerone phosphate (R01015, EC 5.3.1.1). Catalysed by triosephosphate isomerase (TIM): tpiA (QF118_11805).
(6) D-Glyceraldehyde 3-phosphate <=> 3-Phospho-D-glyceroyl phosphate. D-Glyceraldehyde 3-phosphate + Orthophosphate + NAD+ <=> 3-Phospho-D-glyceroyl phosphate + NADH + H+ (R01061, EC 1.2.1.12). Catalysed by glyceraldehyde 3-phosphate dehydrogenase (phosphorylating): gap (QF118_12100), gap (QF118_13875).
(7) 3-Phospho-D-glyceroyl phosphate <=> 3-Phospho-D-glycerate. ATP + 3-Phospho-D-glycerate <=> ADP + 3-Phospho-D-glyceroyl phosphate (R01512, EC 2.7.2.3). Catalysed by phosphoglycerate kinase: QF118_11300.
(8) 3-Phospho-D-glycerate <=> 2-Phospho-D-glycerate. 2-Phospho-D-glycerate <=> 3-Phospho-D-glycerate (R01518, EC 5.4.2.12). Catalysed by 2,3-bisphosphoglycerate-independent phosphoglycerate mutase: gpmI (QF118_06200).
(9) 2-Phospho-D-glycerate <=> Phosphoenolpyruvate. 2-Phospho-D-glycerate <=> Phosphoenolpyruvate + H2O (R00658, EC 4.2.1.11). Catalysed by enolase 1/2/3: eno (QF118_14015).
(10) Phosphoenolpyruvate => Pyruvate. ATP + Pyruvate <=> ADP + Phosphoenolpyruvate (R00200, EC 2.7.1.40). Catalysed by pyruvate kinase: pyk (QF118_05410).

[Gluconeogenesis, oxaloacetate => fructose-6P (module M00003, complete in this genome)]
(1) Oxaloacetate => Phosphoenolpyruvate. ATP + Oxaloacetate <=> ADP + Phosphoenolpyruvate + CO2 (R00341, EC 4.1.1.49). Catalysed by phosphoenolpyruvate carboxykinase (ATP): QF118_06405.
(2) Phosphoenolpyruvate <=> 2-Phospho-D-glycerate. Reaction R00658 (eno), as in step 9 of module M00001.
(3) 2-Phospho-D-glycerate <=> 3-Phospho-D-glycerate. Reaction R01518 (gpmI), as in step 8 of module M00001.
(4) 3-Phospho-D-glycerate <=> 3-Phospho-D-glyceroyl phosphate. Reaction R01512 (QF118_11300), as in step 7 of module M00001.
(5) 3-Phospho-D-glyceroyl phosphate <=> D-Glyceraldehyde 3-phosphate. Reaction R01061 (gap), as in step 6 of module M00001.
(6) D-Glyceraldehyde 3-phosphate <=> Glycerone phosphate. Reaction R01015 (tpiA), as in step 5 of module M00001.
(7) Glycerone phosphate + D-Glyceraldehyde 3-phosphate <=> D-Fructose 1,6-bisphosphate. Reaction R01068 (QF118_14370, QF118_01865), as in step 4 of module M00001.
(8) D-Fructose 1,6-bisphosphate => D-Fructose 6-phosphate. D-Fructose 1,6-bisphosphate + H2O <=> D-Fructose 6-phosphate + Orthophosphate (R00762, EC 3.1.3.11). Catalysed by fructose-1,6-bisphosphatase II / sedoheptulose-1,7-bisphosphatase: glpX (QF118_17540).

[Pyruvate oxidation, pyruvate => acetyl-CoA (module M00307, complete in this genome)]
(1) Pyruvate + Thiamin diphosphate => 2-(alpha-Hydroxyethyl)thiamine diphosphate. Pyruvate + Thiamin diphosphate <=> 2-(alpha-Hydroxyethyl)thiamine diphosphate + CO2 (R00014, EC 1.2.4.1). Catalysed by pyruvate dehydrogenase E1 component subunit alpha: pdhA (QF118_11285); pyruvate dehydrogenase E1 component subunit beta: QF118_11275, pdhA (QF118_19420); pyruvate dehydrogenase E1 component: aceE (QF118_01135).
(2) 2-(alpha-Hydroxyethyl)thiamine diphosphate + Enzyme N6-(lipoyl)lysine <=> [Dihydrolipoyllysine-residue acetyltransferase] S-acetyldihydrolipoyllysine + Thiamin diphosphate (R03270, EC 1.2.4.1). Catalysed by pyruvate dehydrogenase E1 component subunit alpha: pdhA; pyruvate dehydrogenase E1 component subunit beta: QF118_11275, pdhA; pyruvate dehydrogenase E1 component: aceE.
(3) [Dihydrolipoyllysine-residue acetyltransferase] S-acetyldihydrolipoyllysine <=> Acetyl-CoA + Enzyme N6-(dihydrolipoyl)lysine. Acetyl-CoA + Enzyme N6-(dihydrolipoyl)lysine <=> CoA + [Dihydrolipoyllysine-residue acetyltransferase] S-acetyldihydrolipoyllysine (R02569, EC 2.3.1.12). Catalysed by pyruvate dehydrogenase E2 component (dihydrolipoyllysine-residue acetyltransferase): aceF (QF118_01130), QF118_11265, QF118_19425.
* Alternative to steps 1-3: Pyruvate => Acetyl-CoA. Pyruvate + CoA + NAD+ <=> Acetyl-CoA + CO2 + NADH + H+ (R00209, EC 1.2.1.104). Catalysed by pyruvate dehydrogenase E1 component subunit alpha: pdhA; pyruvate dehydrogenase E1 component subunit beta: QF118_11275, pdhA; pyruvate dehydrogenase E1 component: aceE; dihydrolipoyl dehydrogenase: lpdA (QF118_01125), lpdA (QF118_14925), lpdA (QF118_18750); pyruvate dehydrogenase E2 component (dihydrolipoyllysine-residue acetyltransferase): aceF, QF118_11265, QF118_19425.
(4) Enzyme N6-(dihydrolipoyl)lysine <=> Enzyme N6-(lipoyl)lysine. Enzyme N6-(dihydrolipoyl)lysine + NAD+ <=> Enzyme N6-(lipoyl)lysine + NADH + H+ (R07618, EC 1.8.1.4). Catalysed by dihydrolipoyl dehydrogenase: lpdA.

[Further reactions]
* alpha-D-Glucose <=> beta-D-Glucose (R01602, EC 5.1.3.3). Catalysed by aldose 1-epimerase: QF118_01990.
* beta-D-Glucose => beta-D-Glucose 6-phosphate. ATP + beta-D-Glucose <=> ADP + beta-D-Glucose 6-phosphate (R01600, EC 2.7.1.2). Catalysed by glucokinase: QF118_14000.
* alpha-D-Glucose 6-phosphate <=> beta-D-Glucose 6-phosphate (R02739, EC 5.3.1.9). Catalysed by glucose-6-phosphate isomerase: pgi.
* alpha-D-Glucose 6-phosphate <=> beta-D-Fructose 6-phosphate (R02740, EC 5.3.1.9). Catalysed by glucose-6-phosphate isomerase: pgi.
* Pyruvate <=> Phosphoenolpyruvate. ATP + Pyruvate + H2O <=> AMP + Phosphoenolpyruvate + Orthophosphate (R00199, EC 2.7.9.2). Catalysed by pyruvate, water dikinase: ppsA (QF118_19605).
* Pyruvate <=> Phosphoenolpyruvate. ATP + Pyruvate + Orthophosphate <=> AMP + Phosphoenolpyruvate + Diphosphate (R00206, EC 2.7.9.1). Catalysed by pyruvate, orthophosphate dikinase: QF118_15685.
* Acetate => Acetyl-CoA. ATP + Acetate + CoA <=> AMP + Diphosphate + Acetyl-CoA (R00235, EC 6.2.1.1). Catalysed by acetyl-CoA synthetase: acs (QF118_10555), QF118_11380, acs (QF118_18055), acsA (QF118_19415).
* Acetaldehyde <=> Acetate. Acetaldehyde + NAD+ + H2O <=> Acetate + NADH + H+ (R00710, EC 1.2.1.3). Catalysed by aldehyde dehydrogenase (NAD+): QF118_00245, QF118_02130, QF118_04765.
* Ethanol <=> Acetaldehyde. Ethanol + NAD+ <=> Acetaldehyde + NADH + H+ (R00754, EC 1.1.1.1). Catalysed by S-(hydroxymethyl)glutathione dehydrogenase / alcohol dehydrogenase: QF118_01195.
* D-Glucose 1-phosphate <=> alpha-D-Glucose 6-phosphate (R00959, EC 5.4.2.2). Catalysed by phosphoglucomutase: QF118_14005.
* Ethanol <=> Acetaldehyde. Ethanol + 2 Ferricytochrome c <=> 2 Ferrocytochrome c + Acetaldehyde + 2 H+ (R05198, EC 1.1.2.8). Catalysed by alcohol dehydrogenase (cytochrome c): QF118_12805.

[Modules complete in this genome]
* Glycolysis, core module involving three-carbon compounds (M00002)
* Gluconeogenesis, oxaloacetate => fructose-6P (M00003)
* Glycolysis (Embden-Meyerhof pathway), glucose => pyruvate (M00001)
* Pyruvate oxidation, pyruvate => acetyl-CoA (M00307)
